Lysine biosynthesis in Nitratireductor aquibiodomus NL21 JCM 21793
Subsystem of EMBL GEMs Nitratireductor aquibiodomus NL21 JCM 21793, a genome-scale metabolic model of Nitratireductor aquibiodomus NL21 JCM 21793. It holds 3 reactions and 2 genes.
The model file names no subsystems; reactions are grouped by the subsystem or pathway that their identifiers have in BiGG, VMH, KEGG or MetaCyc, so a group may be only a fragment of its pathway.

- Acetyl-CoA + H2O + 2,3,4,5-Tetrahydrodipicolinate → Coenzyme A + N-Acetyl-L-2-amino-6-oxopimelate in the cytosol. L-2,3,4,5-tetrahydrodipicolinate N2-acetyltransferase (EC 2.3.1.89), encoded by WP_025029985.1.
- L-Glutamate + N-Acetyl-L-2-amino-6-oxopimelate ⇌ 2-Oxoglutarate + N6-Acetyl-LL-2,6-diaminoheptanedioate in the cytosol. E N-acetyl-L,L-diaminopimelate aminotransferase (EC 2.6.1.-), encoded by WP_025029931.1.
- H2O + N6-Acetyl-LL-2,6-diaminoheptanedioate ⇌ LL-2,6-Diaminoheptanedioate + Acetate in the cytosol. N-acetyl-L,L-diaminopimelate deacetylase (EC 3.5.1.47), no gene assigned.